Glycogen biosynthesis in Magnetospirillum fulvum

Class: Glycan biosynthesis. Proteins placed by automatic annotation (unreviewed entries).

Member: glucose-1-phosphate adenylyltransferase (EC 2.7.7.27). Genes: glgC (SAMN04244559_00773, A0A1H6GZB7)
  alpha-D-glucose 1-phosphate + ATP + H(+) = ADP-alpha-D-glucose + diphosphate [RHEA:12120]
Member: starch synthase (EC 2.4.1.21). Genes: glgA (SAMN04244559_00276, A0A1H6GSC6)
  [(1->4)-alpha-D-glucosyl](n) + ADP-alpha-D-glucose = [(1->4)-alpha-D-glucosyl](n+1) + ADP + H(+) [RHEA:18189]
Other members. Genes: glgB (SAMN04244559_00349, A0A1H6GVU5)
